Organism: Citrus sinensis
Source: PlantRegMap
Method: promoter scan with the factor's binding motif, no further support

Genes with the motif in their promoter (618):
orange1.1g000060m.g, orange1.1g000083m.g, orange1.1g000086m.g, orange1.1g000133m.g, orange1.1g000298m.g, orange1.1g000354m.g, orange1.1g000634m.g, orange1.1g000742m.g, orange1.1g000777m.g, orange1.1g000858m.g, orange1.1g000878m.g, orange1.1g001044m.g, orange1.1g001070m.g, orange1.1g001126m.g, orange1.1g001127m.g, orange1.1g001155m.g, orange1.1g001263m.g, orange1.1g001313m.g, orange1.1g001355m.g, orange1.1g001369m.g, orange1.1g001499m.g, orange1.1g001570m.g, orange1.1g001613m.g, orange1.1g001815m.g, orange1.1g001822m.g,
orange1.1g001952m.g, orange1.1g002063m.g, orange1.1g002144m.g, orange1.1g002158m.g, orange1.1g002207m.g, orange1.1g002259m.g, orange1.1g002408m.g, orange1.1g002471m.g, orange1.1g002541m.g, orange1.1g002606m.g, orange1.1g003176m.g, orange1.1g003233m.g, orange1.1g003246m.g, orange1.1g003442m.g, orange1.1g003571m.g, orange1.1g003622m.g, orange1.1g003753m.g, orange1.1g003801m.g, orange1.1g003818m.g, orange1.1g003878m.g, orange1.1g003939m.g, orange1.1g004065m.g, orange1.1g004088m.g, orange1.1g004129m.g, orange1.1g004174m.g,
orange1.1g004261m.g, orange1.1g004355m.g, orange1.1g004401m.g, orange1.1g004456m.g, orange1.1g004515m.g, orange1.1g004553m.g, orange1.1g004593m.g, orange1.1g004657m.g, orange1.1g004663m.g, orange1.1g004713m.g, orange1.1g004762m.g, orange1.1g004792m.g, orange1.1g004812m.g, orange1.1g005131m.g, orange1.1g005173m.g, orange1.1g005199m.g, orange1.1g005325m.g, orange1.1g005368m.g, orange1.1g005380m.g, orange1.1g005433m.g, orange1.1g005526m.g, orange1.1g005564m.g, orange1.1g005654m.g, orange1.1g005730m.g, orange1.1g005842m.g,
orange1.1g005843m.g, orange1.1g005881m.g, orange1.1g006263m.g, orange1.1g006291m.g, orange1.1g006376m.g, orange1.1g006585m.g, orange1.1g006746m.g, orange1.1g006749m.g, orange1.1g006962m.g, orange1.1g007033m.g, orange1.1g007133m.g, orange1.1g007165m.g, orange1.1g007329m.g, orange1.1g007515m.g, orange1.1g007551m.g, orange1.1g007566m.g, orange1.1g007586m.g, orange1.1g007642m.g, orange1.1g007699m.g, orange1.1g007703m.g, orange1.1g007792m.g, orange1.1g007923m.g, orange1.1g007940m.g, orange1.1g008307m.g, orange1.1g008348m.g,
orange1.1g008405m.g, orange1.1g008452m.g, orange1.1g008649m.g, orange1.1g008762m.g, orange1.1g009050m.g, orange1.1g009051m.g, orange1.1g009077m.g, orange1.1g009130m.g, orange1.1g009286m.g, orange1.1g009287m.g, orange1.1g009301m.g, orange1.1g009380m.g, orange1.1g009532m.g, orange1.1g009621m.g, orange1.1g009644m.g, orange1.1g009705m.g, orange1.1g009807m.g, orange1.1g009899m.g, orange1.1g010024m.g, orange1.1g010039m.g, orange1.1g010208m.g, orange1.1g010319m.g, orange1.1g010386m.g, orange1.1g010398m.g, orange1.1g010443m.g,
orange1.1g010594m.g, orange1.1g010670m.g, orange1.1g010737m.g, orange1.1g010744m.g, orange1.1g010904m.g, orange1.1g010912m.g, orange1.1g010950m.g, orange1.1g010963m.g, orange1.1g011093m.g, orange1.1g011296m.g, orange1.1g011331m.g, orange1.1g011363m.g, orange1.1g011429m.g, orange1.1g011435m.g, orange1.1g011531m.g, orange1.1g011666m.g, orange1.1g011714m.g, orange1.1g011754m.g, orange1.1g011820m.g, orange1.1g011853m.g, orange1.1g012170m.g, orange1.1g012221m.g, orange1.1g012307m.g, orange1.1g012433m.g, orange1.1g012677m.g,
orange1.1g012846m.g, orange1.1g012980m.g, orange1.1g013016m.g, orange1.1g013197m.g, orange1.1g013272m.g, orange1.1g013296m.g, orange1.1g013446m.g, orange1.1g013547m.g, orange1.1g013572m.g, orange1.1g013697m.g, orange1.1g013728m.g, orange1.1g013758m.g, orange1.1g013790m.g, orange1.1g013840m.g, orange1.1g013860m.g, orange1.1g013903m.g, orange1.1g013955m.g, orange1.1g014004m.g, orange1.1g014036m.g, orange1.1g014090m.g, orange1.1g014126m.g, orange1.1g014290m.g, orange1.1g014297m.g, orange1.1g014420m.g, orange1.1g014424m.g,
orange1.1g014566m.g, orange1.1g014754m.g, orange1.1g014924m.g, orange1.1g015112m.g, orange1.1g015148m.g, orange1.1g015203m.g, orange1.1g015204m.g, orange1.1g015512m.g, orange1.1g015569m.g, orange1.1g015623m.g, orange1.1g015811m.g, orange1.1g015822m.g, orange1.1g015955m.g, orange1.1g016230m.g, orange1.1g016312m.g, orange1.1g016416m.g, orange1.1g016456m.g, orange1.1g016638m.g, orange1.1g016743m.g, orange1.1g016803m.g, orange1.1g016839m.g, orange1.1g016920m.g, orange1.1g016939m.g, orange1.1g016946m.g, orange1.1g017346m.g,
orange1.1g017385m.g, orange1.1g017394m.g, orange1.1g017523m.g, orange1.1g017580m.g, orange1.1g017597m.g, orange1.1g017665m.g, orange1.1g017671m.g, orange1.1g017740m.g, orange1.1g017787m.g, orange1.1g017881m.g, orange1.1g018185m.g, orange1.1g018193m.g, orange1.1g018255m.g, orange1.1g018297m.g, orange1.1g018342m.g, orange1.1g018434m.g, orange1.1g018576m.g, orange1.1g018668m.g, orange1.1g018769m.g, orange1.1g018873m.g, orange1.1g018926m.g, orange1.1g018945m.g, orange1.1g019028m.g, orange1.1g019072m.g, orange1.1g019126m.g,
orange1.1g019136m.g, orange1.1g019292m.g, orange1.1g019569m.g, orange1.1g019682m.g, orange1.1g019684m.g, orange1.1g019718m.g, orange1.1g019782m.g, orange1.1g019863m.g, orange1.1g019884m.g, orange1.1g019909m.g, orange1.1g019926m.g, orange1.1g020192m.g, orange1.1g020211m.g, orange1.1g020213m.g, orange1.1g020291m.g, orange1.1g020306m.g, orange1.1g020338m.g, orange1.1g020467m.g, orange1.1g020703m.g, orange1.1g020710m.g, orange1.1g020737m.g, orange1.1g020825m.g, orange1.1g020903m.g, orange1.1g021264m.g, orange1.1g021268m.g,
orange1.1g021309m.g, orange1.1g021325m.g, orange1.1g021378m.g, orange1.1g021481m.g, orange1.1g021587m.g, orange1.1g021635m.g, orange1.1g021746m.g, orange1.1g021751m.g, orange1.1g022095m.g, orange1.1g022218m.g, orange1.1g022279m.g, orange1.1g022287m.g, orange1.1g022334m.g, orange1.1g022409m.g, orange1.1g022516m.g, orange1.1g022698m.g, orange1.1g022728m.g, orange1.1g022773m.g, orange1.1g022875m.g, orange1.1g022913m.g, orange1.1g023021m.g, orange1.1g023056m.g, orange1.1g023065m.g, orange1.1g023103m.g, orange1.1g023183m.g,
orange1.1g023278m.g, orange1.1g023429m.g, orange1.1g023454m.g, orange1.1g023627m.g, orange1.1g023784m.g, orange1.1g023803m.g, orange1.1g023809m.g, orange1.1g023919m.g, orange1.1g024089m.g, orange1.1g024168m.g, orange1.1g024210m.g, orange1.1g024367m.g, orange1.1g024379m.g, orange1.1g024429m.g, orange1.1g024921m.g, orange1.1g024947m.g, orange1.1g025102m.g, orange1.1g025171m.g, orange1.1g025251m.g, orange1.1g025306m.g, orange1.1g025332m.g, orange1.1g025415m.g, orange1.1g025484m.g, orange1.1g025631m.g, orange1.1g025691m.g,
orange1.1g025742m.g, orange1.1g025800m.g, orange1.1g025867m.g, orange1.1g025879m.g, orange1.1g025929m.g, orange1.1g026092m.g, orange1.1g026185m.g, orange1.1g026210m.g, orange1.1g026543m.g, orange1.1g026747m.g, orange1.1g026845m.g, orange1.1g026871m.g, orange1.1g026911m.g, orange1.1g027038m.g, orange1.1g027095m.g, orange1.1g027123m.g, orange1.1g027149m.g, orange1.1g027265m.g, orange1.1g027346m.g, orange1.1g027560m.g, orange1.1g027808m.g, orange1.1g027827m.g, orange1.1g027929m.g, orange1.1g027998m.g, orange1.1g028004m.g,
orange1.1g028060m.g, orange1.1g028110m.g, orange1.1g028220m.g, orange1.1g028495m.g, orange1.1g028519m.g, orange1.1g028694m.g, orange1.1g028829m.g, orange1.1g028962m.g, orange1.1g029228m.g, orange1.1g029538m.g, orange1.1g029721m.g, orange1.1g029890m.g, orange1.1g029952m.g, orange1.1g029978m.g, orange1.1g029982m.g, orange1.1g029989m.g, orange1.1g030000m.g, orange1.1g030025m.g, orange1.1g030069m.g, orange1.1g030470m.g, orange1.1g030494m.g, orange1.1g030560m.g, orange1.1g030652m.g, orange1.1g030713m.g, orange1.1g030834m.g,
orange1.1g030903m.g, orange1.1g031324m.g, orange1.1g031404m.g, orange1.1g031467m.g, orange1.1g031573m.g, orange1.1g031668m.g, orange1.1g031669m.g, orange1.1g031859m.g, orange1.1g031935m.g, orange1.1g032175m.g, orange1.1g032247m.g, orange1.1g032249m.g, orange1.1g032332m.g, orange1.1g032654m.g, orange1.1g032784m.g, orange1.1g032817m.g, orange1.1g033078m.g, orange1.1g033128m.g, orange1.1g033244m.g, orange1.1g033249m.g, orange1.1g033266m.g, orange1.1g033353m.g, orange1.1g033494m.g, orange1.1g033663m.g, orange1.1g033867m.g,
orange1.1g033950m.g, orange1.1g033955m.g, orange1.1g034008m.g, orange1.1g034024m.g, orange1.1g034100m.g, orange1.1g034143m.g, orange1.1g034194m.g, orange1.1g034380m.g, orange1.1g034452m.g, orange1.1g034649m.g, orange1.1g034799m.g, orange1.1g034953m.g, orange1.1g035044m.g, orange1.1g035081m.g, orange1.1g035121m.g, orange1.1g035156m.g, orange1.1g035163m.g, orange1.1g035233m.g, orange1.1g035287m.g, orange1.1g035333m.g, orange1.1g035443m.g, orange1.1g035562m.g, orange1.1g035627m.g, orange1.1g035661m.g, orange1.1g035662m.g,
orange1.1g035740m.g, orange1.1g035741m.g, orange1.1g035745m.g, orange1.1g035842m.g, orange1.1g035954m.g, orange1.1g035961m.g, orange1.1g035982m.g, orange1.1g036088m.g, orange1.1g036173m.g, orange1.1g036292m.g, orange1.1g036318m.g, orange1.1g036368m.g, orange1.1g036403m.g, orange1.1g036405m.g, orange1.1g036407m.g, orange1.1g036419m.g, orange1.1g036505m.g, orange1.1g036565m.g, orange1.1g036624m.g, orange1.1g036631m.g, orange1.1g036742m.g, orange1.1g036896m.g, orange1.1g036901m.g, orange1.1g036936m.g, orange1.1g036985m.g,
orange1.1g037007m.g, orange1.1g037035m.g, orange1.1g037064m.g, orange1.1g037069m.g, orange1.1g037088m.g, orange1.1g037200m.g, orange1.1g037353m.g, orange1.1g037381m.g, orange1.1g037441m.g, orange1.1g037470m.g, orange1.1g037552m.g, orange1.1g037570m.g, orange1.1g037600m.g, orange1.1g037720m.g, orange1.1g037730m.g, orange1.1g037801m.g, orange1.1g038016m.g, orange1.1g038018m.g, orange1.1g038061m.g, orange1.1g038109m.g, orange1.1g038216m.g, orange1.1g038238m.g, orange1.1g038314m.g, orange1.1g038426m.g, orange1.1g038506m.g,
orange1.1g038677m.g, orange1.1g038699m.g, orange1.1g038735m.g, orange1.1g038783m.g, orange1.1g038790m.g, orange1.1g038796m.g, orange1.1g038926m.g, orange1.1g038973m.g, orange1.1g038981m.g, orange1.1g039015m.g, orange1.1g039097m.g, orange1.1g039126m.g, orange1.1g039316m.g, orange1.1g039351m.g, orange1.1g039418m.g, orange1.1g039506m.g, orange1.1g039507m.g, orange1.1g039549m.g, orange1.1g039886m.g, orange1.1g039939m.g, orange1.1g039974m.g, orange1.1g040269m.g, orange1.1g040278m.g, orange1.1g040409m.g, orange1.1g040429m.g,
orange1.1g040431m.g, orange1.1g040460m.g, orange1.1g040513m.g, orange1.1g040640m.g, orange1.1g040761m.g, orange1.1g040838m.g, orange1.1g040924m.g, orange1.1g041078m.g, orange1.1g041109m.g, orange1.1g041195m.g, orange1.1g041277m.g, orange1.1g041325m.g, orange1.1g041393m.g, orange1.1g041517m.g, orange1.1g041539m.g, orange1.1g041580m.g, orange1.1g041596m.g, orange1.1g041607m.g, orange1.1g041612m.g, orange1.1g041626m.g, orange1.1g041689m.g, orange1.1g041794m.g, orange1.1g041848m.g, orange1.1g041903m.g, orange1.1g041941m.g,
orange1.1g041970m.g, orange1.1g041994m.g, orange1.1g042015m.g, orange1.1g042034m.g, orange1.1g042128m.g, orange1.1g042166m.g, orange1.1g042178m.g, orange1.1g042286m.g, orange1.1g042287m.g, orange1.1g042420m.g, orange1.1g042479m.g, orange1.1g042507m.g, orange1.1g042526m.g, orange1.1g042541m.g, orange1.1g042604m.g, orange1.1g042856m.g, orange1.1g042895m.g, orange1.1g042986m.g, orange1.1g043191m.g, orange1.1g043202m.g, orange1.1g043250m.g, orange1.1g043294m.g, orange1.1g043320m.g, orange1.1g043383m.g, orange1.1g043444m.g,
orange1.1g043479m.g, orange1.1g043504m.g, orange1.1g043507m.g, orange1.1g043549m.g, orange1.1g043568m.g, orange1.1g043572m.g, orange1.1g043716m.g, orange1.1g043730m.g, orange1.1g043811m.g, orange1.1g043881m.g, orange1.1g043907m.g, orange1.1g043915m.g, orange1.1g043992m.g, orange1.1g044006m.g, orange1.1g044044m.g, orange1.1g044122m.g, orange1.1g044166m.g, orange1.1g044209m.g, orange1.1g044214m.g, orange1.1g044222m.g, orange1.1g044251m.g, orange1.1g044291m.g, orange1.1g044382m.g, orange1.1g044425m.g, orange1.1g044461m.g,
orange1.1g044704m.g, orange1.1g044724m.g, orange1.1g044749m.g, orange1.1g044751m.g, orange1.1g044790m.g, orange1.1g044810m.g, orange1.1g044903m.g, orange1.1g044926m.g, orange1.1g044934m.g, orange1.1g044943m.g, orange1.1g045041m.g, orange1.1g045121m.g, orange1.1g045219m.g, orange1.1g045249m.g, orange1.1g045280m.g, orange1.1g045288m.g, orange1.1g045350m.g, orange1.1g045400m.g, orange1.1g045709m.g, orange1.1g046026m.g, orange1.1g046034m.g, orange1.1g046093m.g, orange1.1g046121m.g, orange1.1g046137m.g, orange1.1g046165m.g,
orange1.1g046259m.g, orange1.1g046342m.g, orange1.1g046353m.g, orange1.1g046382m.g, orange1.1g046418m.g, orange1.1g046476m.g, orange1.1g046515m.g, orange1.1g046525m.g, orange1.1g046633m.g, orange1.1g046697m.g, orange1.1g046773m.g, orange1.1g046788m.g, orange1.1g046810m.g, orange1.1g046840m.g, orange1.1g046919m.g, orange1.1g046949m.g, orange1.1g046967m.g, orange1.1g046993m.g, orange1.1g047049m.g, orange1.1g047062m.g, orange1.1g047176m.g, orange1.1g047293m.g, orange1.1g047299m.g, orange1.1g047334m.g, orange1.1g047390m.g,
orange1.1g047429m.g, orange1.1g047482m.g, orange1.1g047888m.g, orange1.1g047922m.g, orange1.1g048001m.g, orange1.1g048020m.g, orange1.1g048055m.g, orange1.1g048078m.g, orange1.1g048152m.g, orange1.1g048207m.g, orange1.1g048334m.g, orange1.1g048359m.g, orange1.1g048560m.g, orange1.1g048596m.g, orange1.1g048636m.g, orange1.1g048709m.g, orange1.1g048751m.g, orange1.1g048782m.g

Regulon: orange1.1g006491m.g targets
